# Multi-process regulation > phosphatidylinositol and inositol phosphate system > degradation > 5-phosphatase activities > type-IV inositol-polyphosphate 5-phosphatase

Organism: Lupinus albus
Source: MapMan bin assignment (PLAZA 5.0)

Genes assigned to this bin (1):
- Lalb_Chr14g0369001

Identifier: 27.5.2.4.3
Parent bin: Multi-process regulation > phosphatidylinositol and inositol phosphate system > degradation > 5-phosphatase activities
